# nrp1a+plxna3
Organism: Danio rerio

Ligands in cell-cell communication lists:
- sema3ab (Semaphorin-3ab): listed by CellChatDB; SEMA3 signalling; secreted signaling; PMID 27533782
- sema3b: listed by CellChatDB; SEMA3 signalling; secreted signaling; PMID 27533782
- sema3c: listed by CellChatDB; SEMA3 signalling; secreted signaling; PMID 27533782
- sema3d (Semaphorin-3D): listed by CellChatDB; SEMA3 signalling; secreted signaling; PMID 27533782